Aminoacyl-tRNA biosynthesis - Cryptococcus tetragattii
KEGG pathway cteg00970
Organism: Cryptococcus tetragattii (Eukaryotes > Fungi > Basidiomycetes > Tremellomycetes)
Genes are placed on KEGG's reference pathway by orthology. The organism may not use every step.
Class: Genetic Information Processing > Translation

## Reactions
- L-Tyrosine => L-Tyrosyl-tRNA(Tyr). ATP + L-Tyrosine + tRNA(Tyr) <=> AMP + Diphosphate + L-Tyrosyl-tRNA(Tyr) (R02918, EC 6.1.1.1). Catalysed by tyrosyl-tRNA synthetase: I308_106672 (91993527).
- L-Alanine => L-Alanyl-tRNA. ATP + L-Alanine + tRNA(Ala) <=> AMP + Diphosphate + L-Alanyl-tRNA (R03038, EC 6.1.1.7). Catalysed by alanyl-tRNA synthetase: I308_101284 (91988142), I308_103750 (91990606).
- L-Arginine => L-Arginyl-tRNA(Arg). ATP + L-Arginine + tRNA(Arg) <=> AMP + Diphosphate + L-Arginyl-tRNA(Arg) (R03646, EC 6.1.1.19). Catalysed by arginyl-tRNA synthetase: I308_104366 (91991222).
- L-Asparagine => L-Asparaginyl-tRNA(Asn). ATP + L-Asparagine + tRNA(Asn) <=> AMP + Diphosphate + L-Asparaginyl-tRNA(Asn) (R03648, EC 6.1.1.22). Catalysed by asparaginyl-tRNA synthetase: I308_100585 (91987443), I308_103385 (91990241).
- L-Asparaginyl-tRNA(Asn) => L-Aspartyl-tRNA(Asn). L-Asparaginyl-tRNA(Asn) + L-Glutamate + Orthophosphate + ADP <=> L-Aspartyl-tRNA(Asn) + L-Glutamine + ATP + H2O (R04212, EC 6.3.5.6). Catalysed by aspartyl-tRNA(Asn)/glutamyl-tRNA(Gln) amidotransferase subunit A: I308_105496 (91992351); aspartyl-tRNA(Asn)/glutamyl-tRNA(Gln) amidotransferase subunit B: I308_104445 (91991301).
- L-Glutamine => Glutaminyl-tRNA. ATP + L-Glutamine + tRNA(Gln) <=> AMP + Diphosphate + Glutaminyl-tRNA (R03652, EC 6.1.1.18). Catalysed by glutaminyl-tRNA synthetase: I308_102894 (91989750).
- Glutaminyl-tRNA => L-Glutamyl-tRNA(Gln). Glutaminyl-tRNA + L-Glutamate + Orthophosphate + ADP <=> L-Glutamyl-tRNA(Gln) + L-Glutamine + ATP + H2O (R03905, EC 6.3.5.7). Catalysed by aspartyl-tRNA(Asn)/glutamyl-tRNA(Gln) amidotransferase subunit A: I308_105496; aspartyl-tRNA(Asn)/glutamyl-tRNA(Gln) amidotransferase subunit B: I308_104445.
- Glycine => Glycyl-tRNA(Gly). ATP + Glycine + tRNA(Gly) <=> AMP + Diphosphate + Glycyl-tRNA(Gly) (R03654, EC 6.1.1.14). Catalysed by glycyl-tRNA synthetase: I308_103933 (91990789).
- L-Histidine => L-Histidyl-tRNA(His). ATP + L-Histidine + tRNA(His) <=> AMP + Diphosphate + L-Histidyl-tRNA(His) (R03655, EC 6.1.1.21). Catalysed by histidyl-tRNA synthetase: I308_101726 (91988584).
- L-Isoleucine => L-Isoleucyl-tRNA(Ile). ATP + L-Isoleucine + tRNA(Ile) <=> AMP + Diphosphate + L-Isoleucyl-tRNA(Ile) (R03656, EC 6.1.1.5). Catalysed by isoleucyl-tRNA synthetase: I308_102742 (91989598), I308_106331 (91993186).
- L-Leucine => L-Leucyl-tRNA. ATP + L-Leucine + tRNA(Leu) <=> AMP + Diphosphate + L-Leucyl-tRNA (R03657, EC 6.1.1.4). Catalysed by leucyl-tRNA synthetase: I308_106136 (91992991).
- L-Lysine => L-Lysyl-tRNA. ATP + L-Lysine + tRNA(Lys) <=> AMP + Diphosphate + L-Lysyl-tRNA (R03658, EC 6.1.1.6). Catalysed by lysyl-tRNA synthetase, class II: I308_104913 (91991769).
- L-Methionine => L-Methionyl-tRNA. ATP + L-Methionine + tRNA(Met) <=> AMP + Diphosphate + L-Methionyl-tRNA (R03659, EC 6.1.1.10). Catalysed by methionyl-tRNA synthetase: I308_100626 (91987484), I308_102997 (91989853).
- L-Methionyl-tRNA + 10-Formyltetrahydrofolate <=> Tetrahydrofolate + N-Formylmethionyl-tRNA (R03940, EC 2.1.2.9). Catalysed by methionyl-tRNA formyltransferase: I308_103110 (91989966).
- L-Phenylalanine => L-Phenylalanyl-tRNA(Phe). ATP + L-Phenylalanine + tRNA(Phe) <=> AMP + Diphosphate + L-Phenylalanyl-tRNA(Phe) (R03660, EC 6.1.1.20). Catalysed by phenylalanyl-tRNA synthetase alpha chain: I308_101704 (91988562), I308_105577 (91992432); phenylalanyl-tRNA synthetase beta chain: I308_102067 (91988925).
- L-Proline => L-Prolyl-tRNA(Pro). ATP + L-Proline + tRNA(Pro) <=> AMP + Diphosphate + L-Prolyl-tRNA(Pro) (R03661, EC 6.1.1.15). Catalysed by prolyl-tRNA synthetase: I308_101627 (91988485).
- L-Serine => L-Seryl-tRNA(Ser). ATP + L-Serine + tRNA(Ser) <=> AMP + Diphosphate + L-Seryl-tRNA(Ser) (R03662, EC 6.1.1.11). Catalysed by seryl-tRNA synthetase: I308_105443 (91992298), I308_106758 (91993611).
- L-Threonine => L-Threonyl-tRNA(Thr). ATP + L-Threonine + tRNA(Thr) <=> AMP + Diphosphate + L-Threonyl-tRNA(Thr) (R03663, EC 6.1.1.3). Catalysed by threonyl-tRNA synthetase: I308_106765 (91993618).
- L-Tryptophan => L-Tryptophanyl-tRNA(Trp). ATP + L-Tryptophan + tRNA(Trp) <=> AMP + Diphosphate + L-Tryptophanyl-tRNA(Trp) (R03664, EC 6.1.1.2). Catalysed by tryptophanyl-tRNA synthetase: I308_100817 (91987675).
- L-Valine => L-Valyl-tRNA(Val). ATP + L-Valine + tRNA(Val) <=> AMP + Diphosphate + L-Valyl-tRNA(Val) (R03665, EC 6.1.1.9). Catalysed by valyl-tRNA synthetase: I308_102481 (91989338).
- L-Aspartate => L-Aspartyl-tRNA(Asp). tRNA(Asp) + L-Aspartate + ATP <=> L-Aspartyl-tRNA(Asp) + Diphosphate + AMP (R05577, EC 6.1.1.12). Catalysed by aspartyl-tRNA synthetase: I308_105235 (91992091); aspartyl-tRNA synthetase: I308_105362 (91992218); ergosteryl-3beta-O-L-aspartate synthase: I308_104464 (91991320).
- L-Glutamate => L-Glutamyl-tRNA(Glu). tRNA(Glu) + L-Glutamate + ATP <=> L-Glutamyl-tRNA(Glu) + Diphosphate + AMP (R05578, EC 6.1.1.17). Catalysed by glutamyl-tRNA synthetase: I308_103999 (91990855), I308_105105 (91991961).
- L-Serine => L-Seryl-tRNA(Sec). ATP + L-Serine + tRNA(Sec) <=> AMP + Diphosphate + L-Seryl-tRNA(Sec) (R08218, EC 6.1.1.11). Catalysed by seryl-tRNA synthetase: I308_105443, I308_106758.
